# Lipoic acid metabolism - Parasphingopyxis algicola
KEGG pathway palg00785
Organism: Parasphingopyxis algicola (Prokaryotes > Bacteria > Alphaproteobacteria > Parasphingopyxis)
The steps and any description are KEGG's general ones. This genome's genes are matched to them by orthology.
Class: Metabolism > Metabolism of cofactors and vitamins

## Pyruvate oxidation, pyruvate => acetyl-CoA (module M00307, complete in this genome)
1) Pyruvate + Thiamin diphosphate => 2-(alpha-Hydroxyethyl)thiamine diphosphate. Pyruvate + Thiamin diphosphate <=> 2-(alpha-Hydroxyethyl)thiamine diphosphate + CO2 (R00014, EC 1.2.4.1). Catalysed by pyruvate dehydrogenase E1 component subunit alpha: pdhA (HFP57_03645); pyruvate dehydrogenase E1 component subunit beta: HFP57_03640; pyruvate dehydrogenase E1 component: HFP57_01920, HFP57_15985.
2) 2-(alpha-Hydroxyethyl)thiamine diphosphate + Enzyme N6-(lipoyl)lysine <=> [Dihydrolipoyllysine-residue acetyltransferase] S-acetyldihydrolipoyllysine + Thiamin diphosphate (R03270, EC 1.2.4.1). Catalysed by pyruvate dehydrogenase E1 component subunit alpha: pdhA; pyruvate dehydrogenase E1 component subunit beta: HFP57_03640; pyruvate dehydrogenase E1 component: HFP57_01920, HFP57_15985.
3) [Dihydrolipoyllysine-residue acetyltransferase] S-acetyldihydrolipoyllysine => Acetyl-CoA + Enzyme N6-(dihydrolipoyl)lysine. Acetyl-CoA + Enzyme N6-(dihydrolipoyl)lysine <=> CoA + [Dihydrolipoyllysine-residue acetyltransferase] S-acetyldihydrolipoyllysine (R02569, EC 2.3.1.12). Catalysed by pyruvate dehydrogenase E2 component (dihydrolipoyllysine-residue acetyltransferase): HFP57_14980.
Alternative to steps 1-3: Pyruvate => Acetyl-CoA. Pyruvate + CoA + NAD+ <=> Acetyl-CoA + CO2 + NADH + H+ (R00209, EC 1.2.1.104). Catalysed by pyruvate dehydrogenase E1 component subunit alpha: pdhA; pyruvate dehydrogenase E1 component subunit beta: HFP57_03640; pyruvate dehydrogenase E1 component: HFP57_01920, HFP57_15985; dihydrolipoyl dehydrogenase: lpdA (HFP57_08790), lpdA (HFP57_14990); pyruvate dehydrogenase E2 component (dihydrolipoyllysine-residue acetyltransferase): HFP57_14980.
4) Enzyme N6-(dihydrolipoyl)lysine <=> Enzyme N6-(lipoyl)lysine. Enzyme N6-(dihydrolipoyl)lysine + NAD+ <=> Enzyme N6-(lipoyl)lysine + NADH + H+ (R07618, EC 1.8.1.4). Catalysed by dihydrolipoyl dehydrogenase: lpdA.

## Lipoic acid biosynthesis, plants and bacteria, octanoyl-ACP => dihydrolipoyl-E2/H (module M00881, complete in this genome)
1) Octanoyl-[acp] => [Lipoyl-carrier protein E2]-N6-octanoyl-L-lysine. Octanoyl-[acp] + Lipoyl-carrier protein E2 <=> [Lipoyl-carrier protein E2]-N6-octanoyl-L-lysine + Acyl-carrier protein (R12427, EC 2.3.1.181). Catalysed by lipoyl(octanoyl) transferase: lipB (HFP57_05495).
2) [Lipoyl-carrier protein E2]-N6-octanoyl-L-lysine => Enzyme N6-(dihydrolipoyl)lysine. [Lipoyl-carrier protein E2]-N6-octanoyl-L-lysine + [Fe-S] cluster scaffold protein carrying a [4Fe-4S]2+ cluster + 2 S-Adenosyl-L-methionine + 2 Reduced [2Fe-2S] ferredoxin + 8 H+ <=> Enzyme N6-(dihydrolipoyl)lysine + [Fe-S] cluster scaffold protein + 2 Hydrogen sulfide + 4 Fe2+ + 2 L-Methionine + 2 5'-Deoxyadenosine + 2 Oxidized [2Fe-2S] ferredoxin (R12423, EC 2.8.1.8). Catalysed by lipoyl synthase: lipA (HFP57_03465).
3) From the substrate of step 1: Octanoyl-[acp] => [Glycine cleavage system H]-N6-octanoyl-L-lysine. Octanoyl-[acp] + Glycine cleavage system H <=> [Glycine cleavage system H]-N6-octanoyl-L-lysine + Acyl-carrier protein (R12428, EC 2.3.1.181). Catalysed by lipoyl(octanoyl) transferase: lipB.
4) [Glycine cleavage system H]-N6-octanoyl-L-lysine => Dihydrolipoylprotein. [Glycine cleavage system H]-N6-octanoyl-L-lysine + [Fe-S] cluster scaffold protein carrying a [4Fe-4S]2+ cluster + 2 S-Adenosyl-L-methionine + 2 Reduced [2Fe-2S] ferredoxin + 8 H+ <=> Dihydrolipoylprotein + [Fe-S] cluster scaffold protein + 2 Hydrogen sulfide + 4 Fe2+ + 2 L-Methionine + 2 5'-Deoxyadenosine + 2 Oxidized [2Fe-2S] ferredoxin (R12424, EC 2.8.1.8). Catalysed by lipoyl synthase: lipA.

## Glycine cleavage system (module M00621, complete in this genome)
1) Glycine + Lipoylprotein <=> [Protein]-S8-aminomethyldihydrolipoyllysine + CO2 (R03425, EC 1.4.4.2). Catalysed by glycine cleavage system P protein (glycine dehydrogenase) subunit 1: HFP57_05300; glycine cleavage system P protein (glycine dehydrogenase) subunit 2: HFP57_05295.
2) [Protein]-S8-aminomethyldihydrolipoyllysine + Tetrahydrofolate <=> Dihydrolipoylprotein + 5,10-Methylenetetrahydrofolate + Ammonia (R04125, EC 2.1.2.10). Catalysed by glycine cleavage system T protein (aminomethyltransferase): gcvT (HFP57_05310).
3) Dihydrolipoylprotein <=> Lipoylprotein. Dihydrolipoylprotein + NAD+ <=> Lipoylprotein + NADH + H+ (R03815, EC 1.8.1.4). Catalysed by dihydrolipoyl dehydrogenase: lpdA.
4) From the substrate of step 2: Glycine + Tetrahydrofolate => Ammonia + 5,10-Methylenetetrahydrofolate. Glycine + Tetrahydrofolate + NAD+ <=> 5,10-Methylenetetrahydrofolate + Ammonia + CO2 + NADH + H+ (R01221, EC 1.4.1.27). Catalysed by glycine cleavage system P protein (glycine dehydrogenase) subunit 1: HFP57_05300; glycine cleavage system P protein (glycine dehydrogenase) subunit 2: HFP57_05295; dihydrolipoyl dehydrogenase: lpdA; glycine cleavage system T protein (aminomethyltransferase): gcvT; glycine cleavage system H protein: gcvH (HFP57_05305).

## Further reactions
Links Enzyme N6-(dihydrolipoyl)lysine + 2-Methylpropanoyl-CoA and [Dihydrolipoyllysine-residue (2-methylpropanoyl)transferase] S-(2-methylpropanoyl)dihydrolipoyllysine. 2-Methylpropanoyl-CoA + Enzyme N6-(dihydrolipoyl)lysine <=> CoA + [Dihydrolipoyllysine-residue (2-methylpropanoyl)transferase] S-(2-methylpropanoyl)dihydrolipoyllysine (R02662, EC 2.3.1.168). Catalysed by 2-oxoisovalerate dehydrogenase E2 component (dihydrolipoyl transacylase): HFP57_16845.
Links Enzyme N6-(dihydrolipoyl)lysine + (S)-2-Methylbutanoyl-CoA and [Dihydrolipoyllysine-residue (2-methylpropanoyl)transferase] S-(2-methylbutanoyl)dihydrolipoyllysine. (S)-2-Methylbutanoyl-CoA + Enzyme N6-(dihydrolipoyl)lysine <=> CoA + [Dihydrolipoyllysine-residue (2-methylpropanoyl)transferase] S-(2-methylbutanoyl)dihydrolipoyllysine (R03174, EC 2.3.1.168). Catalysed by 2-oxoisovalerate dehydrogenase E2 component (dihydrolipoyl transacylase): HFP57_16845.
Links Enzyme N6-(dihydrolipoyl)lysine + 3-Methylbutanoyl-CoA and [Dihydrolipoyllysine-residue (2-methylpropanoyl)transferase] S-(3-methylbutanoyl)dihydrolipoyllysine. 3-Methylbutanoyl-CoA + Enzyme N6-(dihydrolipoyl)lysine <=> CoA + [Dihydrolipoyllysine-residue (2-methylpropanoyl)transferase] S-(3-methylbutanoyl)dihydrolipoyllysine (R04097, EC 2.3.1.168). Catalysed by 2-oxoisovalerate dehydrogenase E2 component (dihydrolipoyl transacylase): HFP57_16845.
2-Oxoglutarate + Thiamin diphosphate => 3-Carboxy-1-hydroxypropyl-ThPP. 2-Oxoglutarate + Thiamin diphosphate <=> 3-Carboxy-1-hydroxypropyl-ThPP + CO2 (R00621, EC 1.2.4.2). Catalysed by 2-oxoglutarate dehydrogenase E1 component: HFP57_08810.
3-Carboxy-1-hydroxypropyl-ThPP + Enzyme N6-(lipoyl)lysine <=> [Dihydrolipoyllysine-residue succinyltransferase] S-succinyldihydrolipoyllysine + Thiamin diphosphate (R03316, EC 1.2.4.2). Catalysed by 2-oxoglutarate dehydrogenase E1 component: HFP57_08810.
Links Thiamin diphosphate + 3-Methyl-2-oxobutanoic acid and 2-Methyl-1-hydroxypropyl-ThPP. 3-Methyl-2-oxobutanoic acid + Thiamin diphosphate <=> 2-Methyl-1-hydroxypropyl-ThPP + CO2 (R07599, EC 1.2.4.4). Catalysed by 2-oxoisovalerate dehydrogenase E1 component subunit alpha: HFP57_16835; 2-oxoisovalerate dehydrogenase E1 component subunit beta: HFP57_16840; 2-oxoisovalerate dehydrogenase E1 component: HFP57_13970, HFP57_16350.
Links 2-Methyl-1-hydroxypropyl-ThPP + Enzyme N6-(lipoyl)lysine and Thiamin diphosphate + [Dihydrolipoyllysine-residue (2-methylpropanoyl)transferase] S-(2-methylpropanoyl)dihydrolipoyllysine. 2-Methyl-1-hydroxypropyl-ThPP + Enzyme N6-(lipoyl)lysine <=> [Dihydrolipoyllysine-residue (2-methylpropanoyl)transferase] S-(2-methylpropanoyl)dihydrolipoyllysine + Thiamin diphosphate (R07600, EC 1.2.4.4). Catalysed by 2-oxoisovalerate dehydrogenase E1 component subunit alpha: HFP57_16835; 2-oxoisovalerate dehydrogenase E1 component subunit beta: HFP57_16840; 2-oxoisovalerate dehydrogenase E1 component: HFP57_13970, HFP57_16350.
Links Thiamin diphosphate + 4-Methyl-2-oxopentanoate and 3-Methyl-1-hydroxybutyl-ThPP. 4-Methyl-2-oxopentanoate + Thiamin diphosphate <=> 3-Methyl-1-hydroxybutyl-ThPP + CO2 (R07601, EC 1.2.4.4). Catalysed by 2-oxoisovalerate dehydrogenase E1 component subunit alpha: HFP57_16835; 2-oxoisovalerate dehydrogenase E1 component subunit beta: HFP57_16840; 2-oxoisovalerate dehydrogenase E1 component: HFP57_13970, HFP57_16350.
Links 3-Methyl-1-hydroxybutyl-ThPP + Enzyme N6-(lipoyl)lysine and Thiamin diphosphate + [Dihydrolipoyllysine-residue (2-methylpropanoyl)transferase] S-(3-methylbutanoyl)dihydrolipoyllysine. 3-Methyl-1-hydroxybutyl-ThPP + Enzyme N6-(lipoyl)lysine <=> [Dihydrolipoyllysine-residue (2-methylpropanoyl)transferase] S-(3-methylbutanoyl)dihydrolipoyllysine + Thiamin diphosphate (R07602, EC 1.2.4.4). Catalysed by 2-oxoisovalerate dehydrogenase E1 component subunit alpha: HFP57_16835; 2-oxoisovalerate dehydrogenase E1 component subunit beta: HFP57_16840; 2-oxoisovalerate dehydrogenase E1 component: HFP57_13970, HFP57_16350.
Links Thiamin diphosphate + (S)-3-Methyl-2-oxopentanoic acid and 2-Methyl-1-hydroxybutyl-ThPP. (S)-3-Methyl-2-oxopentanoic acid + Thiamin diphosphate <=> 2-Methyl-1-hydroxybutyl-ThPP + CO2 (R07603, EC 1.2.4.4). Catalysed by 2-oxoisovalerate dehydrogenase E1 component subunit alpha: HFP57_16835; 2-oxoisovalerate dehydrogenase E1 component subunit beta: HFP57_16840; 2-oxoisovalerate dehydrogenase E1 component: HFP57_13970, HFP57_16350.
Links 2-Methyl-1-hydroxybutyl-ThPP + Enzyme N6-(lipoyl)lysine and Thiamin diphosphate + [Dihydrolipoyllysine-residue (2-methylpropanoyl)transferase] S-(2-methylbutanoyl)dihydrolipoyllysine. 2-Methyl-1-hydroxybutyl-ThPP + Enzyme N6-(lipoyl)lysine <=> [Dihydrolipoyllysine-residue (2-methylpropanoyl)transferase] S-(2-methylbutanoyl)dihydrolipoyllysine + Thiamin diphosphate (R07604, EC 1.2.4.4). Catalysed by 2-oxoisovalerate dehydrogenase E1 component subunit alpha: HFP57_16835; 2-oxoisovalerate dehydrogenase E1 component subunit beta: HFP57_16840; 2-oxoisovalerate dehydrogenase E1 component: HFP57_13970, HFP57_16350.
[Dihydrolipoyllysine-residue succinyltransferase] S-glutaryldihydrolipoyllysine => Enzyme N6-(dihydrolipoyl)lysine + Glutaryl-CoA. Glutaryl-CoA + Enzyme N6-(dihydrolipoyl)lysine <=> CoA + [Dihydrolipoyllysine-residue succinyltransferase] S-glutaryldihydrolipoyllysine (R02571, EC 2.3.1.61). Catalysed by 2-oxoglutarate dehydrogenase E2 component (dihydrolipoamide succinyltransferase): odhB (HFP57_08805).
[Dihydrolipoyllysine-residue succinyltransferase] S-succinyldihydrolipoyllysine => Succinyl-CoA + Enzyme N6-(dihydrolipoyl)lysine. Succinyl-CoA + Enzyme N6-(dihydrolipoyl)lysine <=> CoA + [Dihydrolipoyllysine-residue succinyltransferase] S-succinyldihydrolipoyllysine (R02570, EC 2.3.1.61). Catalysed by 2-oxoglutarate dehydrogenase E2 component (dihydrolipoamide succinyltransferase): odhB.

## Modules complete in this genome
Glycine cleavage system (M00621)
Pyruvate oxidation, pyruvate => acetyl-CoA (M00307)
Lipoic acid biosynthesis, plants and bacteria, octanoyl-ACP => dihydrolipoyl-E2/H (M00881)
